One subsystem of 16bestgem Pythium ultimum, a genome-scale metabolic model of Globisporangium ultimum: 3 reactions and 11 genes.

reaction | equation | compartment | EC | gene rule | PMID
(R)-3-Hydroxybutanoate:NAD+ oxidoreductase | NAD+ + (R)-3-hydroxybutanoate ⇌ acetoacetate + NADH + H+ | cytosol | - | PYU1_T004847 | -
Succinyl-CoA:3-oxo-acid CoA-transferase | succinyl-CoA + acetoacetate ⇌ succinate + acetoacetyl-CoA | cytosol | - | PYU1_T006601 | -
Acetyl-CoA:acetyl-CoA C-acetyltransferase | 2 acetyl-CoA ⇌ acetoacetyl-CoA + CoA | cytosol | - | (PYU1_T013722) or (PYU1_T011370) or (PYU1_T005713 and PYU1_T012991) or (PYU1_T011174) or (PYU1_T014816) or (PYU1_T012585) or (PYU1_T012991) or (PYU1_T005713) or (PYU1_T014179) or (PYU1_T004326) | -

Subsystem: ketolysis